Protein glycosylation in Furculomyces boomerangus

Class: Protein modification. Proteins placed by automatic annotation (unreviewed entries).

Member: UDP-N-acetylglucosamine--dolichyl-phosphate N-acetylglucosaminephosphotransferase (EC 2.7.8.15). Genes: BB559_007576 (A0A2T9XWT1)
  a di-trans,poly-cis-dolichyl phosphate + UDP-N-acetyl-alpha-D-glucosamine = an N-acetyl-alpha-D-glucosaminyl-diphospho-di-trans,poly-cis-dolichol + UMP [RHEA:13289]
Member: dolichyl-phosphate-mannose--protein mannosyltransferase (EC 2.4.1.109). Genes: BB559_004286 (A0A2T9Y2B6), BB559_003349 (A0A2T9YLU2), BB559_003168 (A0A2T9YN69), BB559_000831 (A0A2T9Z3W7), BB559_000322 (A0A2T9Z5K3)
  a di-trans,poly-cis-dolichyl beta-D-mannosyl phosphate + L-seryl-[protein] = 3-O-(alpha-D-mannosyl)-L-seryl-[protein] + a di-trans,poly-cis-dolichyl phosphate + H(+) [RHEA:17377]
  a di-trans,poly-cis-dolichyl beta-D-mannosyl phosphate + L-threonyl-[protein] = 3-O-(alpha-D-mannosyl)-L-threonyl-[protein] + a di-trans,poly-cis-dolichyl phosphate + H(+) [RHEA:53396]
Member: dolichyl-phosphate beta-D-mannosyltransferase (EC 2.4.1.83). Genes: BB559_004386 (A0A2T9YF28)
  a di-trans,poly-cis-dolichyl phosphate + GDP-alpha-D-mannose = a di-trans,poly-cis-dolichyl beta-D-mannosyl phosphate + GDP [RHEA:21184]
Member: dolichyl-diphosphooligosaccharide--protein glycotransferase (EC 2.4.99.18). Genes: BB559_001926 (A0A2T9YZH8)
  a di-trans,poly-cis-dolichyl diphosphooligosaccharide + L-asparaginyl-[protein] = N(4)-(oligosaccharide-(1->4)-N-acetyl-beta-D-glucosaminyl-(1->4)-N-acetyl-beta-D-glucosaminyl)-L-asparaginyl-[protein] + a di-trans,poly-cis-dolichyl diphosphate + H(+) [RHEA:22980]
Member: GDP-Man:Man1GlcNAc2-PP-dolichol alpha-1,3-mannosyltransferase (EC 2.4.1.132); GDP-Man:Man2GlcNAc2-PP-dolichol alpha-1,6-mannosyltransferase (EC 2.4.1.257). Genes: BB559_000810 (A0A2T9Z470)
  a beta-D-Man-(1->4)-beta-D-GlcNAc-(1->4)-alpha-D-GlcNAc-diphospho-di-trans,poly-cis-dolichol + GDP-alpha-D-mannose = an alpha-D-Man-(1->3)-beta-D-Man-(1->4)-beta-D-GlcNAc-(1->4)-alpha-D-GlcNAc-diphospho-di-trans,poly-cis-dolichol + GDP + H(+) [RHEA:29515]
  an alpha-D-Man-(1->3)-beta-D-Man-(1->4)-beta-D-GlcNAc-(1->4)-alpha-D-GlcNAc-diphospho-di-trans,poly-cis-dolichol + GDP-alpha-D-mannose = an alpha-D-Man-(1->3)-[alpha-D-Man-(1->6)]-beta-D-Man-(1->4)-beta-D-GlcNAc-(1->4)-alpha-D-GlcNAc-diphospho-di-trans,poly-cis-dolichol + GDP + H(+) [RHEA:29519]
Member: dolichyl-P-Man:Man5GlcNAc2-PP-dolichol alpha-1,3-mannosyltransferase (EC 2.4.1.258). Genes: BB559_001357 (A0A2T9Z282)
  an alpha-D-Man-(1->2)-alpha-D-Man-(1->2)-alpha-D-Man-(1->3)-[alpha-D-Man-(1->6)]-beta-D-Man-(1->4)-beta-D-GlcNAc-(1->4)-alpha-D-GlcNAc-diphospho-di-trans,poly-cis-dolichol + a di-trans,poly-cis-dolichyl beta-D-mannosyl phosphate = an alpha-D-Man-(1->2)-alpha-D-Man-(1->2)-alpha-D-Man-(1->3)-[alpha-D-Man-(1->3)-alpha-D-Man-(1->6)]-beta-D-Man-(1->4)-beta-D-GlcNAc-(1->4)-alpha-D-GlcNAc-diphospho-di-trans,poly-cis-dolichol + a di-trans,poly-cis-dolichyl phosphate + H(+) [RHEA:29527]
Member: dolichyl-P-Man:Man7GlcNAc2-PP-dolichol alpha-1,6-mannosyltransferase (EC 2.4.1.260). Genes: BB559_002202 (A0A2T9YX52)
  an alpha-D-Man-(1->2)-alpha-D-Man-(1->2)-alpha-D-Man-(1->3)-[alpha-D-Man-(1->2)-alpha-D-Man-(1->3)-alpha-D-Man-(1->6)]-beta-D-Man-(1->4)-beta-D-GlcNAc-(1->4)-alpha-D-GlcNAc-diphospho-di-trans,poly-cis-dolichol + a di-trans,poly-cis-dolichyl beta-D-mannosyl phosphate = an alpha-D-Man-(1->2)-alpha-D-Man-(1->2)-alpha-D-Man-(1->3)-[alpha-D-Man-(1->2)-alpha-D-Man-(1->3)-[alpha-D-Man-(1->6)]-alpha-D-Man-(1->6)]-beta-D-Man-(1->4)-beta-D-GlcNAc-(1->4)-alpha-D-GlcNAc-diphospho-di-trans,poly-cis-dolichol + a di-trans,poly-cis-dolichyl phosphate + H(+) [RHEA:29535]
Member: dolichyl-P-Glc:Glc1Man9GlcNAc2-PP-dolichol alpha-1,3-glucosyltransferase (EC 2.4.1.265). Genes: BB559_001307 (A0A2T9Z2K1)
  an alpha-D-Glc-(1->3)-alpha-D-Man-(1->2)-alpha-D-Man-(1->2)-alpha-D-Man-(1->3)-[alpha-D-Man-(1->2)-alpha-D-Man-(1->3)-[alpha-D-Man-(1->2)-alpha-D-Man-(1->6)]-alpha-D-Man-(1->6)]-beta-D-Man-(1->4)-beta-D-GlcNAc-(1->4)-alpha-D-GlcNAc-diphospho-di-trans,poly-cis-dolichol + a di-trans,poly-cis-dolichyl beta-D-glucosyl phosphate = an alpha-D-Glc-(1->3)-alpha-D-Glc-(1->3)-alpha-D-Man-(1->2)-alpha-D-Man-(1->2)-alpha-D-Man-(1->3)-[alpha-D-Man-(1->2)-alpha-D-Man-(1->3)-[alpha-D-Man-(1->2)-alpha-D-Man-(1->6)]-alpha-D-Man-(1->6)]-beta-D-Man-(1->4)-beta-D-GlcNAc-(1->4)-alpha-D-GlcNAc-diphospho-di-trans,poly-cis-dolichol + a di-trans,poly-cis-dolichyl phosphate + H(+) [RHEA:31307]
Member: ditrans,polycis-polyprenyl diphosphate synthase [(2E,6E)-farnesyl diphosphate specific] (EC 2.5.1.87). Genes: BB559_006251 (A0A2T9Y3X6)
  n isopentenyl diphosphate + (2E,6E)-farnesyl diphosphate = a di-trans,poly-cis-polyprenyl diphosphate + n diphosphate [RHEA:53008]
Member: dolichyl-phosphate-mannose--protein mannosyltransferase (EC 2.4.1.109). Genes: BB559_006072 (A0A2T9Y4Y0), BB559_005502 (A0A2T9Y8G3), BB559_005347 (A0A2T9Y967), BB559_003632 (A0A2T9YK28), BB559_003216 (A0A2T9YMN3)
  a di-trans,poly-cis-dolichyl beta-D-mannosyl phosphate + L-threonyl-[protein] = 3-O-(alpha-D-mannosyl)-L-threonyl-[protein] + a di-trans,poly-cis-dolichyl phosphate + H(+) [RHEA:53396]
  a di-trans,poly-cis-dolichyl beta-D-mannosyl phosphate + L-seryl-[protein] = 3-O-(alpha-D-mannosyl)-L-seryl-[protein] + a di-trans,poly-cis-dolichyl phosphate + H(+) [RHEA:17377]
Other members. Genes: BB559_007577 (A0A2T9XWU0), BB559_005787 (A0A2T9Y6K5), BB559_005399 (A0A2T9Y8Y4), BB559_003793 (A0A2T9YIN2), BB559_002737 (A0A2T9YT48), BB559_001644 (A0A2T9Z1C0), BB559_001337 (A0A2T9Z2B4), BB559_000301 (A0A2T9Z5S5)
